MapMan bin: Cell cycle organisation > cytokinesis > preprophase microtubule organization > TON1-TRM-PP2A (TTP) preprophase band formation complex > component TRM
Species: Zoysia japonica ssp. nagirizaki
Database: MapMan bin assignment (PLAZA 5.0)
Identifier: 13.4.1.2.2
Parent bin: Cell cycle organisation > cytokinesis > preprophase microtubule organization > TON1-TRM-PP2A (TTP) preprophase band formation complex

Genes assigned to this bin (2):
- Zjn_sc00044.1.g01180.1.sm.mkhc
- Zjn_sc00084.1.g00840.1.sm.mk
